A KEGG organism pathway
Organism: Phragmites australis (common reed) (Eukaryotes > Plants > Monocots > Grass family)
The steps and any description are KEGG's general ones. This genome's genes are matched to them by orthology.

## Genes
  133904710: heat shock 70 kDa protein 4 [K03283]
  133905854: heat shock 70 kDa protein 4-like [K03283]
  133929025: heat shock 70 kDa protein 4-like [K03283]
  133921181: SNW/SKI-interacting protein A [K06063]
  133913620: peptidyl-prolyl cis-trans isomerase CYP22-like [K09567; EC 5.2.1.8]
  133915171: peptidyl-prolyl cis-trans isomerase CYP22-like [K09567; EC 5.2.1.8]
  133903451: pre-mRNA-processing factor 19-like [K10599; EC 2.3.2.27]
  133907344: pre-mRNA-processing factor 19 [K10599; EC 2.3.2.27]
  133888902: small nuclear ribonucleoprotein SmD1a [K11087]
  133912014: small nuclear ribonucleoprotein SmD3b-like [K11088]
  133914993: U2 small nuclear ribonucleoprotein A'-like [K11092]
  133907942: U1 small nuclear ribonucleoprotein 70 kDa-like isoform X1 [K11093]
  133922308: U1 small nuclear ribonucleoprotein C-1 [K11095]
  133918281: uncharacterized protein LOC133918281 isoform X1 [K11097]
  133887892: SART-1 family protein DOT2-like [K11984]
  133924993: SART-1 family protein DOT2-like [K11984]
  133895801: U6 snRNA-associated Sm-like protein LSm2 [K12621]
  133899767: U6 snRNA-associated Sm-like protein LSm2 [K12621]
  133894458: U6 snRNA-associated Sm-like protein LSm3 [K12622]
  133925141: U6 snRNA-associated Sm-like protein LSm3 [K12622]
  133925153: U6 snRNA-associated Sm-like protein LSm3 [K12622]
  133893813: U6 snRNA-associated Sm-like protein LSm4 [K12623]
  133909211: U6 snRNA-associated Sm-like protein LSm4 [K12623]
  133884703: U6 snRNA-associated Sm-like protein LSm5 [K12624]
  133928804: U6 snRNA-associated Sm-like protein LSm5 [K12624]
  133888566: U6 snRNA-associated Sm-like protein LSm6 [K12625]
  133924097: U6 snRNA-associated Sm-like protein LSm6 [K12625]
  133889734: U6 snRNA-associated Sm-like protein LSm7 [K12626]
  133925074: U6 snRNA-associated Sm-like protein LSm7 [K12626]
  133885062: U6 snRNA-associated Sm-like protein LSm8 [K12627]
  133929560: U6 snRNA-associated Sm-like protein LSm8 [K12627]
  133912526: U4/U6 small nuclear ribonucleoprotein PRP4 [K12662]
  133894723: peptidyl-prolyl cis-trans isomerase CYP18-2-like isoform X1 [K12733; EC 5.2.1.8]
  133899627: peptidyl-prolyl cis-trans isomerase CYP18-2-like [K12733; EC 5.2.1.8]
  133895322: DEAD-box ATP-dependent RNA helicase 42-like [K12811; EC 5.6.2.7]
  133895559: DEAD-box ATP-dependent RNA helicase 42-like [K12811; EC 5.6.2.7]
  133898775: DEAD-box ATP-dependent RNA helicase 42-like [K12811; EC 5.6.2.7]
  133885055: DEAD-box ATP-dependent RNA helicase 15 isoform X1 [K12812; EC 5.6.2.7]
  133929550: DEAD-box ATP-dependent RNA helicase 15-like [K12812; EC 5.6.2.7]
  133884419: pre-mRNA-splicing factor ATP-dependent RNA helicase DEAH1-like [K12813; EC 5.6.2.6]
  133896503: pre-mRNA-splicing factor ATP-dependent RNA helicase DEAH1-like isoform X1 [K12813; EC 5.6.2.6]
  133891675: pre-mRNA-splicing factor ATP-dependent RNA helicase DEAH7 isoform X1 [K12815; EC 5.6.2.6]
  133912647: uncharacterized protein LOC133912647 [K12816]
  133915978: uncharacterized protein LOC133915978 [K12816]
  133886241: probable pre-mRNA-splicing factor ATP-dependent RNA helicase DEAH4 [K12818; EC 5.6.2.6]
  133892640: ATP-dependent RNA helicase DEAH11, chloroplastic-like isoform X1 [K12818; EC 5.6.2.6]
  133918827: probable pre-mRNA-splicing factor ATP-dependent RNA helicase DEAH5 [K12818; EC 5.6.2.6]
  133922242: probable pre-mRNA-splicing factor ATP-dependent RNA helicase DEAH5 [K12818; EC 5.6.2.6]
  133923906: probable pre-mRNA-splicing factor ATP-dependent RNA helicase DEAH5 [K12818; EC 5.6.2.6]
  133926406: pre-mRNA-splicing factor ATP-dependent RNA helicase DEAH10-like isoform X1 [K12818; EC 5.6.2.6]
  133912370: probable pre-mRNA-splicing factor ATP-dependent RNA helicase DEAH2 isoform X1 [K12820; EC 5.6.2.6]
  133916229: probable pre-mRNA-splicing factor ATP-dependent RNA helicase DEAH3 isoform X1 [K12820; EC 5.6.2.6]
  133886826: DEAD-box ATP-dependent RNA helicase 14-like [K12823; EC 5.6.2.7]
  133897341: DEAD-box ATP-dependent RNA helicase 14-like isoform X1 [K12823; EC 5.6.2.7]
  133898699: DEAD-box ATP-dependent RNA helicase 20-like [K12823; EC 5.6.2.7]
  133900912: DEAD-box ATP-dependent RNA helicase 40-like isoform X1 [K12823; EC 5.6.2.7]
  133904354: DEAD-box ATP-dependent RNA helicase 40-like [K12823; EC 5.6.2.7]
  133909428: DEAD-box ATP-dependent RNA helicase 30 [K12823; EC 5.6.2.7]
  133913888: DEAD-box ATP-dependent RNA helicase 40-like isoform X1 [K12823; EC 5.6.2.7]
  133914896: DEAD-box ATP-dependent RNA helicase 20 [K12823; EC 5.6.2.7]
  133927071: DEAD-box ATP-dependent RNA helicase 30-like [K12823; EC 5.6.2.7]
  133912110: splicing factor 3A subunit 2 [K12826]
  133927469: splicing factor 3B subunit 2 [K12829]
  133890903: uncharacterized protein LOC133890903 isoform X1 [K12830]
  133918330: spliceosome-associated protein 130 A-like [K12830]
  133895671: splicing factor 3B subunit 5 [K12832]
  133916244: DEAD-box ATP-dependent RNA helicase 24 [K12835; EC 5.6.2.7]
  133886595: splicing factor U2af large subunit B-like [K12837]
  133916953: uncharacterized protein LOC133916953 isoform X1 [K12837]
  133902432: U4/U6 small nuclear ribonucleoprotein PRP3 [K12843]
  133924729: U4/U6 small nuclear ribonucleoprotein PRP31 [K12844]
  133931438: uncharacterized protein LOC133931438 [K12847]
  133883256: 116 kDa U5 small nuclear ribonucleoprotein component [K12852]
  133918194: DExH-box ATP-dependent RNA helicase DExH12 [K12854; EC 5.6.2.6]
  133930796: pre-mRNA-processing factor 8 [K12856]
  133915619: DEAD-box ATP-dependent RNA helicase 21 [K12858; EC 5.6.2.7]
  133903774: thioredoxin-like protein YLS8 [K12859]
  133920172: beta-catenin-like protein 1 [K12864]
  133929042: protein BUD31 homolog 2 [K12873]
  133893707: uncharacterized protein LOC133893707 [K12875]
  133916015: uncharacterized protein LOC133916015 [K12875]
  133913614: RNA-binding protein Y14B-like [K12876]
  133917113: THO complex subunit 1 [K12878]
  133927260: THO complex subunit 2-like [K12879]
  133897195: THO complex subunit 3-like [K12880]
  133898713: THO complex subunit 4D-like isoform X1 [K12881]
  133912504: nuclear cap-binding protein subunit 1 [K12882]
  133885656: serine/arginine-rich-splicing factor SR34-like isoform X1 [K12890]
  133911182: serine/arginine-rich splicing factor SR30-like isoform X1 [K12890]
  133912488: serine/arginine-rich splicing factor SR34A-like isoform X1 [K12890]
  133916127: serine/arginine-rich-splicing factor SR34-like [K12890]
  133911084: serine/arginine-rich splicing factor SC35-like [K12891]
  133923866: serine/arginine-rich splicing factor RS31-like [K12893]
  133884453: serine/arginine-rich splicing factor RS2Z33-like [K12896]
  133885282: serine/arginine-rich splicing factor RS2Z33-like [K12896]
  133927430: serine/arginine-rich splicing factor SR45a-like [K12897]
  133931234: serine/arginine-rich splicing factor SR45a-like isoform X1 [K12897]
  133920166: eukaryotic initiation factor 4A-III homolog A [K13025; EC 5.6.2.7]
  133920842: eukaryotic initiation factor 4A-III homolog B [K13025; EC 5.6.2.7]
  133886717: RNA-binding protein FUS [K13098]
  133912068: G patch domain and KOW motifs-containing protein [K13101]
  133930906: pre-mRNA-splicing factor CWC26 [K13106]
  133913689: RNA-binding motif protein, X-linked 2 [K13107]
  133911433: THO complex subunit 7B-like [K13176]
  133891421: U2 spliceosomal RNA [K14277]
  133920245: U2 spliceosomal RNA [K14277]
  133925712: U2 spliceosomal RNA [K14277]
  133925720: U2 spliceosomal RNA [K14277]
  133925721: U2 spliceosomal RNA [K14277]
  133925723: U2 spliceosomal RNA [K14277]
  133883779: U5 spliceosomal RNA [K14279]
  133889856: U5 spliceosomal RNA [K14279]
  133896539: U5 spliceosomal RNA [K14279]
  133899849: U5 spliceosomal RNA [K14279]
  133917187: U5 spliceosomal RNA [K14279]
  133895580: pre-mRNA-splicing factor CWC25 [K28450]
  133914990: splicing factor YJU2 [K28527]

The pathway described above: Spliceosome - Phragmites australis (common reed)
KEGG pathway paua03040
Class: Genetic Information Processing > Transcription

After transcription, eukaryotic mRNA precursors contain protein-coding exons and noncoding introns. In the following splicing, introns are excised and exons are joined by a macromolecular complex, the spliceosome. The standard spliceosome is made up of five small nuclear ribonucleoproteins (snRNPs), U1, U2, U4, U5, and U6 snRNPs, and several spliceosome-associated proteins (SAPs). Spliceosomes are not a simple stable complex, but a dynamic family of particles that assemble on the mRNA precursor and help fold it into a conformation that allows transesterification to proceed. Various spliceosome forms (e.g. A-, B- and C-complexes) have been identified.
